One subsystem of Gut microbiome atlas model msp_0433, a genome-scale metabolic model of unclassified Lachnospiraceae (metagenomic species pangenome msp_0433): 5 reactions.
The model file names no subsystems; reactions are grouped by the subsystem or pathway that their identifiers have in BiGG, VMH, KEGG or MetaCyc, so a group may be only a fragment of its pathway.

1. ATP:pyridoxal 5'-phosphotransferase, EC 2.7.1.35
   ATP + Pyridoxal -> ADP + Pyridoxal phosphate  (cytosol)

2. ATP:pyridoxal 5'-phosphotransferase, EC 2.7.1.35
   ATP + Pyridoxol -> ADP + Pyridoxine phosphate  (cytosol)

3. ATP:pyridoxal 5'-phosphotransferase, EC 2.7.1.35
   ATP + PM -> ADP + Pyridoxamine phosphate  (cytosol)

4. O-Phospho-4-hydroxy-L-threonine:2-oxoglutarate aminotransferase, EC 2.6.1.52
   2-Oxoglutarate + 4-(Phosphonooxy)-threonine <-> L-Glutamate + 2-Oxo-3-hydroxy-4-phosphobutanoate  (cytosol)

5. O-Phospho-4-hydroxy-L-threonine phospho-lyase (adding water), EC 4.2.3.1
   H2O + 4-(Phosphonooxy)-threonine -> Phosphate + H+ + 4-Hydroxy-L-threonine  (cytosol)

Subsystem: Vitamin B6 metabolism